One subsystem of Gut microbiome atlas model msp_0114, a genome-scale metabolic model of Bacteroides coprophilus (metagenomic species pangenome msp_0114): 17 reactions.
The model file names no subsystems; reactions are grouped by the subsystem or pathway that their identifiers have in BiGG, VMH, KEGG or MetaCyc, so a group may be only a fragment of its pathway.

- 2 NAD + CoA + Mevalonic acid <-> 2 NADH + 2 H+ + HMG-CoA in the cytosol. (R)-Mevalonate:NAD+ oxidoreductase (CoA-acetylating) (EC 1.1.1.88), no gene assigned.
- ATP + 5-phosphomevalonate <-> ADP + 5-diphosphomevalonate in the cytosol. ATP:(R)-5-phosphomevalonate phosphotransferase (EC 2.7.4.2), no gene assigned.
- ATP + 5-diphosphomevalonate -> ADP + Phosphate + CO2 + Isopentenyldiphosphate in the cytosol. ATP:(R)-5-diphosphomevalonate carboxy-lyase (dehydrating) (EC 4.1.1.33), no gene assigned.
- Isopentenyldiphosphate <-> DMAPP in the cytosol. Isopentenyl-diphosphate delta3-delta2-isomerase (EC 5.3.3.2), no gene assigned.
- Isopentenyldiphosphate + DMAPP -> PPi + Geranyldiphosphate in the cytosol. Dimethylallyl-diphosphate:isopentenyl-diphosphate (EC 2.5.1.1, 2.5.1.10, 2.5.1.29), no gene assigned.
- Isopentenyldiphosphate + Geranyldiphosphate -> PPi + Farnesyldiphosphate in the cytosol. Geranyl-diphosphate:isopentenyl-diphosphate geranyltrans-transferase (EC 2.5.1.1, 2.5.1.10, 2.5.1.29), no gene assigned.
- Isopentenyldiphosphate + Farnesyldiphosphate -> PPi + Geranylgeranyl diphosphate in the cytosol. trans,trans-Farnesyl-diphosphate:isopentenyl-diphosphate (EC 2.5.1.29), no gene assigned.
- 3 NADPH + 3 H+ + Geranylgeranyl diphosphate -> 3 NADP + Phytyl diphosphate in the cytosol. rxn01487 (EC 1.3.1.83), no gene assigned.
- 3 Isopentenyldiphosphate + Farnesyldiphosphate -> 3 PPi + all-trans-Hexaprenyl diphosphate in the cytosol. Hexaprenyl-pyrophosphate-synthase (EC 2.5.1.83), no gene assigned.
- 7 Isopentenyldiphosphate + trans,trans,cis-Geranylgeranyl diphosphate -> 7 PPi + Bactoprenyl diphosphate in the cytosol. di-trans,poly-cis-Decaprenyl-diphosphate:isopentenyl-diphosphate (EC 2.5.1.31), no gene assigned.
- CTP + 2-C-methyl-D-erythritol4-phosphate <-> PPi + 4--cytidine5-diphospho-2-C-methyl-D-erythritol in the cytosol. CTP: 2-C-Methyl-D-erythritol 4-phosphate cytidylyltransferase (EC 2.7.7.60), no gene assigned.
- ATP + 4--cytidine5-diphospho-2-C-methyl-D-erythritol <-> ADP + 2-phospho-4--cytidine5-diphospho-2-C-methyl-D-erythritol in the cytosol. ATP: 4-(Cytidine 5'-diphospho)-2-C-methyl-D-erythritol (EC 2.7.1.148), no gene assigned.
- CMP + 2-C-methyl-D-erythritol2-4-cyclodiphosphate -> 2-phospho-4--cytidine5-diphospho-2-C-methyl-D-erythritol in the cytosol. 2-Phospho-4-(cytidine 5'-diphospho)-2-C-methyl-D-erythritol (EC 4.6.1.12), no gene assigned.
- NADP + 2-C-methyl-D-erythritol4-phosphate <-> NADPH + H+ + 1-deoxy-D-xylulose5-phosphate in the cytosol. 1-Deoxy-D-xylulose-5-phosphate isomeroreductase (EC 1.1.1.267), no gene assigned.
- 2-C-methyl-D-erythritol2-4-cyclodiphosphate + 2 Reducedferredoxin <-> H2O + 1-Hydroxy-2-methyl-2-butenyl 4-diphosphate + 2 Oxidizedferredoxin in the cytosol. (E)-4-hydroxy-3-methylbut-2-en-1-yl-diphosphate:oxidized ferredoxinoxidoreductase (hydrating) (EC 1.17.7.1), no gene assigned.
- NADPH + H+ + 1-Hydroxy-2-methyl-2-butenyl 4-diphosphate -> H2O + NADP + Isopentenyldiphosphate in the cytosol. isopentenyl-diphosphate:NAD(P)+ oxidoreductase (EC 1.17.1.2), no gene assigned.
- NADH + H+ + 1-Hydroxy-2-methyl-2-butenyl 4-diphosphate -> H2O + NAD + DMAPP in the cytosol. 1-hydroxy-2-methyl-2-(E)-butenyl 4-diphosphate reductase (dmpp) (EC 1.17.1.2), no gene assigned.

Subsystem: Terpenoid backbone biosynthesis